L-serine biosynthesis in Catalinimonas alkaloidigena

Class: Amino-acid biosynthesis. Proteins placed by automatic annotation (unreviewed entries).

Sub-pathway: L-serine from 3-phospho-D-glycerate
Step 1 of 3: phosphoglycerate dehydrogenase (EC 1.1.1.95); 2-oxoglutarate reductase (EC 1.1.1.399). Genes: SAMN05421823_107141 (A0A1G9LSE5)
  (2R)-3-phosphoglycerate + NAD(+) = 3-phosphooxypyruvate + NADH + H(+) [RHEA:12641]
  (R)-2-hydroxyglutarate + NAD(+) = 2-oxoglutarate + NADH + H(+) [RHEA:49612]
